Organism: Brassica oleracea
Source: MapMan bin assignment (PLAZA 5.0)

Genes assigned to this bin (4):
BolC6t38210H, BolC6t40256H, BolC5t30262H, BolC2t09574H

MapMan bin: Protein homeostasis > ubiquitin-proteasome system > ubiquitin-fold protein conjugation > ubiquitin conjugation (ubiquitylation) > ubiquitin-ligase E3 activities > RING-domain E3 ligase activities > E3 ubiquitin ligase (DA2)
Identifier: 19.2.2.1.4.3.6
Parent bin: Protein homeostasis > ubiquitin-proteasome system > ubiquitin-fold protein conjugation > ubiquitin conjugation (ubiquitylation) > ubiquitin-ligase E3 activities > RING-domain E3 ligase activities
